Peroxisome - Bacillus aquiflavi
KEGG pathway baqu04146
Organism: Bacillus aquiflavi (Prokaryotes > Bacteria > Bacilli > Bacillus)
Genes are placed on KEGG's reference pathway by orthology. The organism may not use every step.
Only part of this genome's gene assignments is listed here.
Class: Cellular Processes > Transport and catabolism

## Genes
- icd (K6959_12720): NADP-dependent isocitrate dehydrogenase [K00031; EC 1.1.1.42]
- K6959_10410: hydroxymethylglutaryl-CoA lyase [K01640; EC 4.1.3.4]
- K6959_03560: fatty acid--CoA ligase family protein [K01897; EC 6.2.1.3]
- K6959_12505: long-chain-fatty-acid--CoA ligase [K01897; EC 6.2.1.3]
- K6959_10215: superoxide dismutase [K04564; EC 1.15.1.1]
- K6959_11050: superoxide dismutase [K04564; EC 1.15.1.1]
- K6959_14680: superoxide dismutase [K04564; EC 1.15.1.1]
- K6959_13720: superoxide dismutase family protein [K04565; EC 1.15.1.1]
